Chromatin organisation > nucleosome remodeling > INO80 chromatin remodeling complex
Beta vulgaris, MapMan bin assignment (PLAZA 5.0)

Identifier: 12.4.3
Parent bin: Chromatin organisation > nucleosome remodeling
Child terms with annotated genes: Chromatin organisation > nucleosome remodeling > INO80 chromatin remodeling complex > ATPase component Ino80 (1); Chromatin organisation > nucleosome remodeling > INO80 chromatin remodeling complex > component ARP5 (1); Chromatin organisation > nucleosome remodeling > INO80 chromatin remodeling complex > component IES6 (2); Chromatin organisation > nucleosome remodeling > INO80 chromatin remodeling complex > component IES2 (2)

Chromatin organisation > nucleosome remodeling > INO80 chromatin remodeling complex > ATPase component Ino80 (1):
EL10Ac3g07138

Chromatin organisation > nucleosome remodeling > INO80 chromatin remodeling complex > component ARP5 (1):
EL10Ac2g04728

Chromatin organisation > nucleosome remodeling > INO80 chromatin remodeling complex > component IES6 (2):
EL10Ac9g21342, EL10Ac8g18393

Chromatin organisation > nucleosome remodeling > INO80 chromatin remodeling complex > component IES2 (2):
EL10As5g23542, EL10Ac3g05479
